Multi-process regulation > calcium-dependent signalling > calcium sensor and kinase (CPK)
Hordeum vulgare, MapMan bin assignment (PLAZA 5.0)

Identifier: 27.7.4
Parent bin: Multi-process regulation > calcium-dependent signalling

Genes assigned to this bin (26):
Horvu_MOREX_1H01G435200, Horvu_MOREX_1H01G455200, Horvu_MOREX_1H01G600300, Horvu_MOREX_2H01G261000, Horvu_MOREX_2H01G311500, Horvu_MOREX_2H01G354900, Horvu_MOREX_2H01G587100, Horvu_MOREX_2H01G644400, Horvu_MOREX_3H01G328700, Horvu_MOREX_3H01G481500, Horvu_MOREX_3H01G540400, Horvu_MOREX_4H01G028600, Horvu_MOREX_4H01G130700, Horvu_MOREX_4H01G175500, Horvu_MOREX_4H01G490500, Horvu_MOREX_5H01G178300, Horvu_MOREX_5H01G182800, Horvu_MOREX_5H01G188200, Horvu_MOREX_5H01G241600, Horvu_MOREX_5H01G608400, Horvu_MOREX_5H01G608900, Horvu_MOREX_5H01G656100, Horvu_MOREX_6H01G096700, Horvu_MOREX_6H01G399000, Horvu_MOREX_6H01G610200,
Horvu_MOREX_7H01G338700
